Pathway: Methane metabolism - Acidithiobacillus ferriphilus
KEGG pathway afp00680
Organism: Acidithiobacillus ferriphilus (Prokaryotes > Bacteria > other Pseudomonadota > Acidithiobacillus)
The steps and any description are KEGG's general ones. This genome's genes are matched to them by orthology.
Class: Metabolism > Energy metabolism

## Formaldehyde assimilation, xylulose monophosphate pathway (module M00344, partly present)
1) Formaldehyde => Glycerone. Reaction R01440. No gene is listed for this step.
2) Glycerone => Glycerone phosphate. Reaction R01011. No gene is listed for this step.
3) Glycerone phosphate <=> D-Fructose 1,6-bisphosphate. D-Fructose 1,6-bisphosphate <=> Glycerone phosphate + D-Glyceraldehyde 3-phosphate (R01068, EC 4.1.2.13). Catalysed by fructose-bisphosphate aldolase, class II: fba (K1Y48_03655), K1Y48_06460, K1Y48_11805; fructose-bisphosphate aldolase / 6-deoxy-5-ketofructose 1-phosphate synthase: K1Y48_06025, K1Y48_10460.
4) D-Fructose 1,6-bisphosphate => D-Fructose 6-phosphate. D-Fructose 1,6-bisphosphate + H2O <=> D-Fructose 6-phosphate + Orthophosphate (R00762, EC 3.1.3.11). Catalysed by fructose-1,6-bisphosphatase II: glpX (K1Y48_03630); fructose-1,6-bisphosphatase I: K1Y48_07165.

## Further reactions
* Glycine => L-Serine. 5,10-Methylenetetrahydrofolate + Glycine + H2O <=> Tetrahydrofolate + L-Serine (R00945, EC 2.1.2.1). Catalysed by glycine hydroxymethyltransferase: K1Y48_07770.
* 2-Phospho-D-glycerate <=> Phosphoenolpyruvate. 2-Phospho-D-glycerate <=> Phosphoenolpyruvate + H2O (R00658, EC 4.2.1.11). Catalysed by enolase 1/2/3: eno (K1Y48_00110).
* Phosphoenolpyruvate => Oxaloacetate. Orthophosphate + Oxaloacetate <=> H2O + Phosphoenolpyruvate + CO2 (R00345, EC 4.1.1.31). Catalysed by phosphoenolpyruvate carboxylase: ppc (K1Y48_12365).
* D-Fructose 6-phosphate => D-Fructose 1,6-bisphosphate. ATP + D-Fructose 6-phosphate <=> ADP + D-Fructose 1,6-bisphosphate (R00756, EC 2.7.1.11). Catalysed by 6-phosphofructokinase 2: K1Y48_10470.
* L-Serine => 5,10-Methylenetetrahydromethanopterin. L-Serine + 5,6,7,8-Tetrahydromethanopterin <=> 5,10-Methylenetetrahydromethanopterin + Glycine + H2O (R09099, EC 2.1.2.1). Catalysed by glycine hydroxymethyltransferase: K1Y48_07770.
* S-(Hydroxymethyl)glutathione => S-Formylglutathione. S-(Hydroxymethyl)glutathione + NAD+ <=> S-Formylglutathione + NADH + H+ (R06983, EC 1.1.1.284). Catalysed by S-(hydroxymethyl)glutathione dehydrogenase / alcohol dehydrogenase: K1Y48_09510.
* S-Formylglutathione => Formate. S-Formylglutathione + H2O <=> Formate + Glutathione (R00527, EC 3.1.2.12). Catalysed by S-formylglutathione hydrolase: fghA (K1Y48_01200).
* Methylamine => N-Methyl-L-glutamate. Methylamine + L-Glutamate <=> Ammonia + N-Methyl-L-glutamate (R01586, EC 2.1.1.21). Catalysed by methylamine---glutamate N-methyltransferase subunit A: K1Y48_09875; methylamine---glutamate N-methyltransferase subunit B: K1Y48_09880; methylamine---glutamate N-methyltransferase subunit C: K1Y48_09885.
